A KEGG organism pathway
Organism: Eubacterium maltosivorans (Prokaryotes > Bacteria > Clostridia > Eubacterium)
The steps and any description are KEGG's general ones. This genome's genes are matched to them by orthology.

## Genes
  CPZ25_010405: preprotein translocase subunit SecY [K03076]
  secE (CPZ25_018780): preprotein translocase subunit SecE [K03073]
  CPZ25_016425: preprotein translocase subunit SecG [K03075]
  secD (CPZ25_019100): protein translocase subunit SecD [K03072]
  CPZ25_019105: protein translocase subunit SecF [K03074]
  yajC (CPZ25_018500): preprotein translocase subunit YajC [K03210]
  CPZ25_013235: membrane protein insertase YidC [K03217]
  secA (CPZ25_009920): preprotein translocase subunit SecA [K03070; EC 7.4.2.8]
  CPZ25_018525: preprotein translocase subunit SecA [K03070; EC 7.4.2.8]
  CPZ25_020220: signal recognition particle protein [K03106; EC 3.6.5.4]
  ffs (CPZ25_012450): signal recognition particle sRNA large type [K01983]
  CPZ25_020210: signal recognition particle-docking protein FtsY [K03110]
  lepB (CPZ25_020260): signal peptidase I [K03100; EC 3.4.21.89]
  lspA (CPZ25_010580): signal peptidase II [K03101; EC 3.4.23.36]
  CPZ25_014335: hypothetical protein [K13280; EC 3.4.21.89]
  CPZ25_015570: signal peptidase I [K13280; EC 3.4.21.89]
  CPZ25_019450: signal peptidase I [K13280; EC 3.4.21.89]

Name of this pathway: Protein export - Eubacterium maltosivorans
KEGG pathway emt03060
Class: Genetic Information Processing > Folding, sorting and degradation
